Organism: Pseudomonas prosekii. Proteins placed by automatic annotation (unreviewed entries).

Sub-pathway: L-glutamate from L-proline
Step 2 of 2: L-glutamate gamma-semialdehyde dehydrogenase (EC 1.2.1.88); proline dehydrogenase (EC 1.5.5.2). Genes: putA (CS078_22785, A0A3L8CCY3)
  L-glutamate 5-semialdehyde + NAD(+) + H2O = L-glutamate + NADH + 2 H(+) [RHEA:30235]
  L-proline + a quinone = (S)-1-pyrroline-5-carboxylate + a quinol + H(+) [RHEA:23784]

Pathway: L-proline degradation into L-glutamate (amino-acid degradation) in Pseudomonas prosekii.
